Acetyl-CoA biosynthesis in Mycetocola zhujimingii

Class: Metabolic intermediate biosynthesis. Proteins placed by automatic annotation (unreviewed entries).

Sub-pathway: acetyl-CoA from acetate
Step 1 of 2: acetate kinase (EC 2.7.2.1). Genes: ackA (DF223_05130, A0A2U1TFK5)
  acetate + ATP = acetyl phosphate + ADP [RHEA:11352]
Step 2 of 2: phosphate acetyltransferase (EC 2.3.1.8). Genes: DF223_05125 (A0A2U1TFJ1)
  acetyl-CoA + phosphate = acetyl phosphate + CoA [RHEA:19521]
